# Sulfur metabolism - Alkalilimnicola ehrlichii
KEGG pathway aeh00920
Organism: Alkalilimnicola ehrlichii (Prokaryotes > Bacteria > other Gammaproteobacteria > Alkalilimnicola)
The steps and any description are KEGG's general ones. This genome's genes are matched to them by orthology.
Class: Metabolism > Energy metabolism

## Assimilatory sulfate reduction, sulfate => H2S (module M00176, complete in this genome)
1. Sulfate <=> Adenylyl sulfate. ATP + Sulfate <=> Diphosphate + Adenylyl sulfate (R00529, EC 2.7.7.4). Catalysed by bifunctional enzyme CysN/CysC: Mlg_2345; sulfate adenylyltransferase subunit 1: Mlg_1260; sulfate adenylyltransferase subunit 2: Mlg_2344, Mlg_1261.
2. Adenylyl sulfate => 3'-Phosphoadenylyl sulfate. ATP + Adenylyl sulfate <=> ADP + 3'-Phosphoadenylyl sulfate (R00509, EC 2.7.1.25). Catalysed by bifunctional enzyme CysN/CysC: Mlg_2345.
3. 3'-Phosphoadenylyl sulfate => Sulfite. Thioredoxin + 3'-Phosphoadenylyl sulfate <=> Thioredoxin disulfide + Sulfite + Adenosine 3',5'-bisphosphate (R02021, EC 1.8.4.8). Catalysed by phosphoadenosine phosphosulfate reductase: Mlg_2114, Mlg_1263.
4. Sulfite <=> Hydrogen sulfide. Hydrogen sulfide + 3 NADP+ + 3 H2O <=> Sulfite + 3 NADPH + 3 H+ (R00858, EC 1.8.1.2). Catalysed by sulfite reductase (NADPH) flavoprotein alpha-component: Mlg_1892; sulfite reductase (NADPH) hemoprotein beta-component: Mlg_1264.

## Cysteine biosynthesis, serine => cysteine (module M00021, complete in this genome)
1. L-Serine => O-Acetyl-L-serine. L-Serine + Acetyl-CoA <=> O-Acetyl-L-serine + CoA (R00586, EC 2.3.1.30). Catalysed by serine O-acetyltransferase: Mlg_1246.
2. O-Acetyl-L-serine + Hydrogen sulfide => L-Cysteine. O-Acetyl-L-serine + Hydrogen sulfide <=> L-Cysteine + Acetate (R00897, EC 2.5.1.47). Catalysed by cysteine synthase: Mlg_1718.

## Dissimilatory sulfate reduction, sulfate => H2S (module M00596, partly present)
1. Sulfate <=> Adenylyl sulfate. Reaction R00529 (Mlg_2345, Mlg_1260, Mlg_2344, Mlg_1261), as in step 1 of module M00176.
2. Adenylyl sulfate <=> Sulfite. Reaction R08553. No gene is listed for this step.
3. Sulfite <=> Protein-trisulfide. Protein-trisulfide + NAD+ + 3 H2O <=> Protein dithiol + Sulfite + NADH + H+ (R00861, EC 1.8.1.22). Catalysed by dissimilatory sulfite reductase alpha subunit: Mlg_1653; dissimilatory sulfite reductase beta subunit: Mlg_1654; dissimilatory sulfite reductase flavoprotein subunit: Mlg_1661.
4. Protein-trisulfide <=> Hydrogen sulfide. Hydrogen sulfide + Protein dithiol + 2 p-Benzoquinone <=> Protein-trisulfide + 2 Hydroquinone (R13227, EC 1.8.5.10). Catalysed by [DsrC]-trisulfide reductase subunit M: Mlg_1659; [DsrC]-trisulfide reductase subunit K: Mlg_1660; [DsrC]-trisulfide reductase subunit J: Mlg_1662; [DsrC]-trisulfide reductase subunit O: Mlg_1663; [DsrC]-trisulfide reductase subunit P: Mlg_1664.

## Further reactions
- Thiosulfate => Sulfate. Thiosulfate + 5 H2O + 8 Ferricytochrome c <=> 2 Sulfate + 8 Ferrocytochrome c + 10 H+ (R10151). Catalysed by sulfur-oxidizing protein SoxY: Mlg_1681, Mlg_1269, Mlg_2732; sulfur-oxidizing protein SoxZ: Mlg_1682.
- Hydrogen sulfide => Sulfur. Hydrogen sulfide + 2 Ferricytochrome c <=> Sulfur + 2 Ferrocytochrome c + 2 H+ (R09499, EC 1.8.2.3). Catalysed by sulfide dehydrogenase [flavocytochrome c] flavoprotein chain: Mlg_1674, Mlg_1267; cytochrome subunit of sulfide dehydrogenase: Mlg_1673, Mlg_1266.
- 3'-Phosphoadenylyl sulfate => Adenylyl sulfate. 3'-Phosphoadenylyl sulfate + H2O <=> Adenylyl sulfate + Orthophosphate (R00508, EC 3.1.3.7). Catalysed by 3'(2'), 5'-bisphosphate nucleotidase: Mlg_2373, Mlg_2343.
- O-Succinyl-L-homoserine + Hydrogen sulfide => Succinate + L-Homocysteine. O-Succinyl-L-homoserine + Hydrogen sulfide <=> L-Homocysteine + Succinate (R01288, EC 2.5.1.48, 2.5.1.-). Catalysed by cystathionine gamma-synthase: Mlg_1615; O-succinylhomoserine sulfhydrylase: Mlg_1243.
- Hydrogen sulfide => Polysulfide. n Hydrogen sulfide + n Quinone <=> Polysulfide + n Hydroquinone (R10152, EC 1.8.5.4). Catalysed by sulfide:quinone oxidoreductase: Mlg_1494.
- Sulfite => Sulfate. Sulfite + Quinone + H2O <=> Sulfate + Hydroquinone (R11487, EC 1.8.5.6). Catalysed by sulfite dehydrogenase (quinone) subunit SoeA: Mlg_1675; sulfite dehydrogenase (quinone) subunit SoeB: Mlg_1676; sulfite dehydrogenase (quinone) subunit SoeC: Mlg_1677.
- Thiosulfate => Sulfite. Thiosulfate + Cyanide ion <=> Sulfite + Thiocyanate (R01931, EC 2.8.1.1). Catalysed by thiosulfate/3-mercaptopyruvate sulfurtransferase: Mlg_1180, Mlg_1897, Mlg_1647.
- Thiosulfate <=> Hydrogen sulfide + Sulfite. Thiosulfate + Menaquinol <=> Sulfite + Hydrogen sulfide + Menaquinone (R10149, EC 1.8.5.5). Catalysed by thiosulfate reductase / polysulfide reductase chain A: Mlg_0633, Mlg_2426.
- L-Homoserine => O-Succinyl-L-homoserine. Succinyl-CoA + L-Homoserine <=> CoA + O-Succinyl-L-homoserine (R01777, EC 2.3.1.46). Catalysed by homoserine O-acetyltransferase/O-succinyltransferase: Mlg_0338.
- Trithionate + HO- + NAD+ + 2 H2O <=> 3 HSO3- + NADH + H+ (R00295, EC 1.8.1.22). Catalysed by dissimilatory sulfite reductase alpha subunit: Mlg_1653; dissimilatory sulfite reductase beta subunit: Mlg_1654; dissimilatory sulfite reductase flavoprotein subunit: Mlg_1661.

## Modules complete in this genome
- Cysteine biosynthesis, serine => cysteine (M00021)
- Assimilatory sulfate reduction, sulfate => H2S (M00176)
- Sulfide oxidation, sulfide => sulfur (M00985)
